# Biotin metabolism - Nocardia gipuzkoensis
KEGG pathway ngp00780
Organism: Nocardia gipuzkoensis (Prokaryotes > Bacteria > Actinomycetota > Nocardia)
Projected from a reference pathway through KEGG orthologs, so not all of it need apply to this organism.
Only part of this genome's gene assignments is listed here.
Class: Metabolism > Metabolism of cofactors and vitamins

[Biotin biosynthesis, pimeloyl-ACP/CoA => biotin (module M00123, complete in this genome)]
1. Pimeloyl-[acyl-carrier protein] => 8-Amino-7-oxononanoate. Pimeloyl-[acyl-carrier protein] + L-Alanine <=> 8-Amino-7-oxononanoate + Acyl-carrier protein + CO2 (R10124, EC 2.3.1.47). Catalysed by 8-amino-7-oxononanoate synthase: LTT66_02115, LTT66_30660.
2. New starting compound: Pimeloyl-CoA => 8-Amino-7-oxononanoate. Pimeloyl-CoA + L-Alanine <=> 8-Amino-7-oxononanoate + CoA + CO2 (R03210, EC 2.3.1.47). Catalysed by 8-amino-7-oxononanoate synthase: LTT66_02115, LTT66_30660.
3. 8-Amino-7-oxononanoate => 7,8-Diaminononanoate. S-Adenosyl-L-methionine + 8-Amino-7-oxononanoate <=> S-Adenosyl-4-methylthio-2-oxobutanoate + 7,8-Diaminononanoate (R03231, EC 2.6.1.62). Catalysed by adenosylmethionine---8-amino-7-oxononanoate aminotransferase: LTT66_02135.
4. 7,8-Diaminononanoate => Dethiobiotin. ATP + 7,8-Diaminononanoate + CO2 <=> ADP + Orthophosphate + Dethiobiotin (R03182, EC 6.3.3.3). Catalysed by dethiobiotin synthetase: bioD (LTT66_02110).
5. Dethiobiotin => Biotin. Dethiobiotin + Sulfur donor + 2 S-Adenosyl-L-methionine + 2 e- + 2 H+ <=> Biotin + 2 L-Methionine + 2 5'-Deoxyadenosine (R01078, EC 2.8.1.6). Catalysed by biotin synthase: bioB (LTT66_02035).

[Further reactions]
  Malonyl-[acp] methyl ester => 3-Ketoglutaryl-[acp] methyl ester. Malonyl-[acp] methyl ester + Malonyl-[acyl-carrier protein] <=> 3-Ketoglutaryl-[acp] methyl ester + CO2 + Acyl-carrier protein (R10115, EC 2.3.1.179). Catalysed by 3-oxoacyl-[acyl-carrier-protein] synthase II: LTT66_01585.
  3-Ketoglutaryl-[acp] methyl ester => 3-Hydroxyglutaryl-[acp] methyl ester. 3-Ketoglutaryl-[acp] methyl ester + NADPH + H+ <=> 3-Hydroxyglutaryl-[acp] methyl ester + NADP+ (R10116, EC 1.1.1.100). Catalysed by 3-oxoacyl-[acyl-carrier protein] reductase: fabG (LTT66_00935), LTT66_10595, LTT66_14395, LTT66_21905, LTT66_24650, LTT66_27760, fabG (LTT66_28075), LTT66_32755, LTT66_34260, LTT66_36765.
  Glutaryl-[acp] methyl ester => 3-Ketopimeloyl-[acp] methyl ester. Glutaryl-[acp] methyl ester + Malonyl-[acyl-carrier protein] <=> 3-Ketopimeloyl-[acp] methyl ester + CO2 + Acyl-carrier protein (R10119, EC 2.3.1.179). Catalysed by 3-oxoacyl-[acyl-carrier-protein] synthase II: LTT66_01585.
  3-Ketopimeloyl-[acp] methyl ester => 3-Hydroxypimeloyl-[acp] methyl ester. 3-Ketopimeloyl-[acp] methyl ester + NADPH + H+ <=> 3-Hydroxypimeloyl-[acp] methyl ester + NADP+ (R10120, EC 1.1.1.100). Catalysed by 3-oxoacyl-[acyl-carrier protein] reductase: fabG, LTT66_10595, LTT66_14395, LTT66_21905, LTT66_24650, LTT66_27760, LTT66_32755, LTT66_34260, LTT66_36765.
  8-Amino-7-(carboxyamino)nonanoate => Dethiobiotin. 8-Amino-7-(carboxyamino)nonanoate + ATP <=> Dethiobiotin + ADP + Orthophosphate (R12934, EC 6.3.3.3). Catalysed by dethiobiotin synthetase: bioD.
  Biotin => Biotinyl-5'-AMP. ATP + Biotin <=> Diphosphate + Biotinyl-5'-AMP (R01074, EC 6.3.4.15). Catalysed by BirA family transcriptional regulator, biotin operon repressor / biotin---[acetyl-CoA-carboxylase] ligase: LTT66_06480.
  Biotinyl-5'-AMP => Holo-[carboxylase]. Biotinyl-5'-AMP + Apo-[carboxylase] <=> AMP + Holo-[carboxylase] (R05145, EC 6.3.4.15). Catalysed by BirA family transcriptional regulator, biotin operon repressor / biotin---[acetyl-CoA-carboxylase] ligase: LTT66_06480.

[Modules complete in this genome]
  Biotin biosynthesis, pimeloyl-ACP/CoA => biotin (M00123)
